Type IV secretion system in Candidatus Nealsonbacteria bacterium DGGOD1a

Genome GCA_022530585.1 (Other_Bacteria); 2 of 18 orthologous groups present.

- VirB4, Type IV secretion system ATPase VirB4 (COG3451): L7H18_05825 (UMX47919.1, 595 aa)
- VirD4, Type IV secretion/DNA transfer system ATPase VirD4/TraG/TraD (COG3505): L7H18_02310 (UMX48353.1, 832 aa), L7H18_04225 (UMX47622.1, 591 aa), L7H18_05390 (UMX47841.1, 494 aa)
Not found in this genome: VirB1 (COG6031), VirB2 (COG3838), VirB3 (COG3702), VirB5 (COG6032), VirB6 (COG3704), VirB7 (COG6033), VirB8 (COG3736), VirB9 (COG3504), VirB10 (COG2948), VirB11 (COG0630), VirD2 (COG3843), VirJ (COG3946), TraF (COG4959), TrbD (COG5268), TrbF (COG3701), TrbL (COG3846)
